A KEGG organism pathway
Organism: Kocuria flava (Prokaryotes > Bacteria > Actinomycetota > Kocuria)
Derived from the reference map by orthology, which does not show that the pathway is active here.

Reactions:
  L-Aspartate => 4-Phospho-L-aspartate. ATP + L-Aspartate <=> ADP + 4-Phospho-L-aspartate (R00480, EC 2.7.2.4). Catalysed by aspartate kinase: AS188_00640.
  Sulfate => Adenylyl sulfate. ATP + Sulfate <=> Diphosphate + Adenylyl sulfate (R00529, EC 2.7.7.4). Catalysed by sulfate adenylyltransferase subunit 1: AS188_01515; sulfate adenylyltransferase subunit 2: AS188_01520.
  Pyruvate + L-Aspartate 4-semialdehyde => (2S,4S)-4-Hydroxy-2,3,4,5-tetrahydrodipicolinate. L-Aspartate 4-semialdehyde + Pyruvate <=> (2S,4S)-4-Hydroxy-2,3,4,5-tetrahydrodipicolinate + H2O (R10147, EC 4.3.3.7). Catalysed by 4-hydroxy-tetrahydrodipicolinate synthase: AS188_08430, AS188_09680.
  (2S,4S)-4-Hydroxy-2,3,4,5-tetrahydrodipicolinate => 2,3,4,5-Tetrahydrodipicolinate. 2,3,4,5-Tetrahydrodipicolinate + NAD+ + H2O <=> (2S,4S)-4-Hydroxy-2,3,4,5-tetrahydrodipicolinate + NADH + H+ (R04198, EC 1.17.1.8). Catalysed by 4-hydroxy-tetrahydrodipicolinate reductase: AS188_08420.
  (2S,4S)-4-Hydroxy-2,3,4,5-tetrahydrodipicolinate => 2,3,4,5-Tetrahydrodipicolinate. 2,3,4,5-Tetrahydrodipicolinate + NADP+ + H2O <=> (2S,4S)-4-Hydroxy-2,3,4,5-tetrahydrodipicolinate + NADPH + H+ (R04199, EC 1.17.1.8). Catalysed by 4-hydroxy-tetrahydrodipicolinate reductase: AS188_08420.

Other genes on the map:
  AS188_14255: aspartate-semialdehyde dehydrogenase [K00133; EC 1.2.1.11]

The pathway described above: Monobactam biosynthesis - Kocuria flava
KEGG pathway kfv00261
Class: Metabolism > Biosynthesis of other secondary metabolites
